Pathway: Sulfur relay system - Candidatus Contubernalis alkaliaceticus
KEGG pathway calk04122
Organism: Candidatus Contubernalis alkaliaceticus (Prokaryotes > Bacteria > other Bacillota > Contubernalis)
Projected from a reference pathway through KEGG orthologs, so not all of it need apply to this organism.
Class: Genetic Information Processing > Folding, sorting and degradation

Interactions and regulation (reference wiring, genes placed by orthology)
  Key: -> activation, -| inhibition, => induced expression, =| repressed expression, --- binding, -+- dissociation, ..> indirect effect, -/- lost interaction, ... state change.
  nifS -> HUE98_07115 [tusA]

Genes
  nifS (HUE98_04560): cysteine desulfurase NifS [K04487; EC 2.8.1.7]
  nifS (HUE98_17260): cysteine desulfurase NifS [K04487; EC 2.8.1.7]
  HUE98_07115: sulfurtransferase TusA family protein [K04085; EC 2.8.1.-]
  HUE98_00380: tRNA 4-thiouridine(8) synthase ThiI [K00566; EC 2.8.1.13]
  mnmA (HUE98_11080): tRNA 2-thiouridine(34) synthase MnmA [K00566; EC 2.8.1.13]
  moaA (HUE98_15535): GTP 3',8-cyclase MoaA [K03639; EC 4.1.99.22]
  HUE98_05280: MoaD/ThiS family protein [K03636]
  moaC (HUE98_01715): cyclic pyranopterin monophosphate synthase MoaC [K03637; EC 4.6.1.17]
